# Araip.QS7JY targets

Organism: Arachis ipaensis
Source: PlantRegMap
Method: promoter scan with the factor's binding motif, no further support

Genes with the motif in their promoter (349):
Araip.001AN, Araip.001P3, Araip.02EM5, Araip.03S73, Araip.05BPC, Araip.072GC, Araip.084F0, Araip.08FP4, Araip.08MMK, Araip.096LW, Araip.0DI0L, Araip.0DJ5J, Araip.0F55Y, Araip.0I6KS, Araip.0J328, Araip.0LB0Z, Araip.0N0ZT, Araip.0Q45B, Araip.0X6EP, Araip.0Y284, Araip.11PFA, Araip.16ZD0, Araip.183E1, Araip.1G97J, Araip.1GB59,
Araip.1J91U, Araip.1L939, Araip.1SH3C, Araip.1TL1J, Araip.1UU38, Araip.1Y1GX, Araip.254CS, Araip.292MW, Araip.2B57Z, Araip.2E8B3, Araip.2FA65, Araip.2GK31, Araip.2GK61, Araip.2K77Z, Araip.2V20F, Araip.349ZF, Araip.36RIF, Araip.37H3E, Araip.3B4QB, Araip.3UW1A, Araip.3Y9L4, Araip.45JH8, Araip.4A57R, Araip.4AR37, Araip.4SF0H,
Araip.4X0AH, Araip.4Y0A2, Araip.51C6R, Araip.569RT, Araip.56JLH, Araip.57KUW, Araip.5E09T, Araip.5GM3X, Araip.5R4LP, Araip.5Z7Y8, Araip.605SY, Araip.60R7H, Araip.64E4D, Araip.64F7L, Araip.65I8T, Araip.66YDI, Araip.6B24B, Araip.6F51R, Araip.6K1VA, Araip.6L5D7, Araip.6LA0A, Araip.6N93P, Araip.72F5Q, Araip.74CP4, Araip.74LFZ,
Araip.77JQZ, Araip.78TCQ, Araip.7C3BB, Araip.7CE60, Araip.7F9G9, Araip.7IA4E, Araip.7N9HS, Araip.7RL7S, Araip.7Y9I5, Araip.816R1, Araip.81NMG, Araip.82JRR, Araip.84L6B, Araip.85GW5, Araip.89DFU, Araip.8A49C, Araip.8CD8E, Araip.8LT3N, Araip.8M0ZD, Araip.8X2GG, Araip.8Z0KR, Araip.8Z495, Araip.95Q23, Araip.99CEF, Araip.99IZK,
Araip.9EY2A, Araip.9F4WY, Araip.9F52R, Araip.9FD7Y, Araip.9HS91, Araip.9JL2H, Araip.9R489, Araip.A1Q2P, Araip.A47NE, Araip.A502G, Araip.A7PHV, Araip.A8CV7, Araip.AA2WE, Araip.AA42A, Araip.AFG7C, Araip.AJ99C, Araip.AQ43P, Araip.AQ489, Araip.ATJ43, Araip.AZ0DK, Araip.B3ACN, Araip.B7UAE, Araip.BD3RX, Araip.BF0V2, Araip.BHM77,
Araip.C1CCM, Araip.C25JN, Araip.CA0LR, Araip.CG1RC, Araip.CVV6X, Araip.CYW8T, Araip.D0ST6, Araip.D0W2Y, Araip.D1Z2E, Araip.D72J4, Araip.D7AEQ, Araip.D926H, Araip.D9HK3, Araip.D9ZTG, Araip.DE7NV, Araip.DR5LC, Araip.DU3BQ, Araip.DY0FE, Araip.E41P1, Araip.E43D4, Araip.E9427, Araip.EAZ0R, Araip.EG39L, Araip.EH8WH, Araip.EJJ5S,
Araip.EP0SE, Araip.EY4VE, Araip.F07C4, Araip.F0MV8, Araip.F0UL1, Araip.F555P, Araip.F73NM, Araip.F77E0, Araip.F8JDN, Araip.FS41U, Araip.FT373, Araip.G1B00, Araip.G4GLJ, Araip.G4PJ9, Araip.G87CM, Araip.GC3C4, Araip.GEJ2M, Araip.GH7S8, Araip.GK73E, Araip.GM42W, Araip.GR4PI, Araip.GS7YJ, Araip.GU8V6, Araip.H3Y6P, Araip.H51XA,
Araip.H68NF, Araip.H82QB, Araip.H99F9, Araip.HG9T7, Araip.HJY1Y, Araip.HQE2H, Araip.HSV9Y, Araip.I0Y2J, Araip.I4IS9, Araip.IEJ2Q, Araip.IFR9U, Araip.IM09N, Araip.IN1U1, Araip.IND4M, Araip.IUG52, Araip.IYI5L, Araip.J4RXP, Araip.J5Q9F, Araip.J6E5W, Araip.JBH22, Araip.JD1HV, Araip.JQJ35, Araip.JXH27, Araip.K3A6V, Araip.K55I7,
Araip.K56H2, Araip.K8H07, Araip.KBC8K, Araip.KCA5D, Araip.KD41Z, Araip.KH8KL, Araip.KJV46, Araip.KKW73, Araip.KTV0I, Araip.KZA1A, Araip.L434T, Araip.L6XQY, Araip.L904H, Araip.L92QM, Araip.LES8M, Araip.LL89K, Araip.LLM72, Araip.LLX1Z, Araip.LVE4W, Araip.M5L90, Araip.M7K26, Araip.M7KM2, Araip.M83DH, Araip.MC19H, Araip.MR753,
Araip.MS2G4, Araip.MT4QW, Araip.MW4HG, Araip.N12GY, Araip.N12X4, Araip.N3565, Araip.N44JY, Araip.N7BL0, Araip.NLB69, Araip.NN2SD, Araip.P3JT3, Araip.P3T9T, Araip.P5G7K, Araip.P75BM, Araip.PCQ8X, Araip.PRH99, Araip.Q1JVF, Araip.Q4ECM, Araip.Q865J, Araip.QA4EI, Araip.QCU45, Araip.QF5PU, Araip.QIS54, Araip.QP89C, Araip.QQ5Y5,
Araip.QRI3R, Araip.QVM0D, Araip.R14DN, Araip.R2KG3, Araip.R3TVX, Araip.R5TUD, Araip.RCX2B, Araip.RI8J7, Araip.RIZ14, Araip.RL6MC, Araip.RQ6P2, Araip.RRH7G, Araip.RU7PD, Araip.S1D0F, Araip.S3PPH, Araip.S8368, Araip.S90FS, Araip.S9EER, Araip.S9YKB, Araip.SD3KX, Araip.SD6PL, Araip.SG1MJ, Araip.SQW86, Araip.SS2UD, Araip.T06PW,
Araip.T0DQ5, Araip.T3CCW, Araip.T65W7, Araip.T88GG, Araip.T93YB, Araip.TB731, Araip.TFS01, Araip.TI8FQ, Araip.TST60, Araip.TVA39, Araip.TVJ2C, Araip.U1T5U, Araip.U5ZZ6, Araip.U73QL, Araip.U7Y6A, Araip.U8MRA, Araip.UA25L, Araip.UA932, Araip.UBT26, Araip.UD8YW, Araip.UI0MX, Araip.UJQ6P, Araip.UMB1P, Araip.UMR2E, Araip.UMX21,
Araip.UP25X, Araip.V3012, Araip.V9TZS, Araip.V9YKC, Araip.VC0S8, Araip.VV837, Araip.VX60S, Araip.VZ95E, Araip.W0CBZ, Araip.W2EJQ, Araip.W4IRS, Araip.W5HJS, Araip.W6HCI, Araip.W7VQM, Araip.W9LI3, Araip.WBJ1M, Araip.WIW54, Araip.WW4VY, Araip.WWI38, Araip.X0A7H, Araip.X1QQ9, Araip.X39YD, Araip.X5PQI, Araip.X6A5P, Araip.X73IU,
Araip.X7NAU, Araip.X98AS, Araip.XCL82, Araip.XQ60L, Araip.XV528, Araip.Y3ZQS, Araip.Y5AH6, Araip.YH6P9, Araip.YI7P5, Araip.YNS94, Araip.YSG6K, Araip.YTM8V, Araip.Z0XTB, Araip.Z0Z1W, Araip.Z1DGP, Araip.Z2XC8, Araip.Z30YB, Araip.Z4C4J, Araip.ZA5GX, Araip.ZB9EL, Araip.ZH60G, Araip.ZJ030, Araip.ZRL1S, Araip.ZUH2K
